# AA53G00237 targets

Organism: Aethionema arabicum
Source: PlantRegMap
Method: promoter motif matches that lie in conserved elements or pass the FunTFBS conservation filter

Targets with a functional binding site (FunTFBS) (48):
AA65G00113, AA38G00049, AA208G00008, AA27G00214, AA13G00072, AA18G00106, AA53G00728, AA19G00102, AA38G00009, AA53G00222, AA11G00053, AA1098G00002, AA112G00012, AA93G00041, AA31G00198, AA53G01426, AA39G00346, AA2G00075, AA61G00518, AA96G00043, AA53G00729, AA96G00068, AA10G00309, AA32G00344, AA79G00020,
AA7G00083, AA12G00161, AA57G00328, AA30G00269, AA32G00477, AA16G00026, AA57G00258, AA40G00408, AA26G00536, AA58G00009, AA9G00132, AA10G00222, AA57G00127, AA61G00110, AA32G00792, AA621G00003, AA18G00107, AA32G01108, AA33G00147, AA32G01177, AA93G00042, AA36G00039, AA26G00783

Targets with a motif in a conserved element (151):
AA102G00030, AA102G00284, AA103G00017, AA106G00010, AA10G00066, AA10G00240, AA10G00263, AA10G00377, AA123G00065, AA12G00082, AA13G00003, AA140G00015, AA14G00094, AA15G00025, AA15G00093, AA15G00116, AA15G00118, AA163G00003, AA18G00084, AA19G00025, AA19G00214, AA19G00316, AA19G00336, AA19G00356, AA19G00361,
AA19G00461, AA1G00008, AA1G00081, AA1G00093, AA20G00034, AA211G00003, AA21G00072, AA21G00236, AA23G00077, AA25G00068, AA25G00132, AA25G00149, AA26G00026, AA26G00052, AA26G00234, AA26G00294, AA26G00350, AA26G00385, AA26G00587, AA26G00689, AA26G00725, AA284G00001, AA29G00188, AA2G00093, AA30G00169,
AA30G00299, AA30G00317, AA313G00001, AA31G00074, AA31G00361, AA31G00439, AA31G00506, AA31G00597, AA31G00617, AA31G00716, AA31G00889, AA32G00320, AA32G00483, AA32G00832, AA32G00878, AA32G00927, AA32G00928, AA33G00227, AA33G00236, AA33G00295, AA33G00329, AA361G00005, AA36G00011, AA37G00038, AA37G00183,
AA38G00008, AA39G00059, AA39G00060, AA39G00185, AA39G00230, AA39G00271, AA39G00314, AA3G00223, AA40G00144, AA40G00227, AA40G00286, AA40G00320, AA40G00441, AA40G00585, AA412G00001, AA42G00011, AA42G00053, AA43G00078, AA43G00079, AA44G00162, AA44G00272, AA44G00327, AA44G00328, AA44G00611, AA44G00670,
AA45G00005, AA46G00061, AA46G00070, AA46G00173, AA46G00175, AA482G00001, AA49G00045, AA4G00068, AA4G00246, AA4G00254, AA50G00041, AA53G00457, AA53G00612, AA53G00632, AA53G00660, AA53G00843, AA53G01054, AA53G01284, AA53G01297, AA53G01298, AA53G01398, AA55G00037, AA57G00079, AA57G00243, AA57G00244,
AA57G00292, AA57G00453, AA57G00473, AA5G00101, AA5G00159, AA61G00314, AA61G00596, AA61G00599, AA61G00609, AA61G00610, AA62G00069, AA63G00016, AA649G00002, AA68G00024, AA69G00047, AA70G00013, AA7G00114, AA87G00097, AA8G00126, AA8G00296, AA8G00312, AA93G00231, AA97G00019, AA97G00032, AA9G00126,
AA9G00129
